MapMan bin: Cell wall organisation > cellulose > cellulose-hemicellulose network assembly
Species: Triticum dicoccoides
Database: MapMan bin assignment (PLAZA 5.0)
Identifier: 21.1.2
Parent bin: Cell wall organisation > cellulose
Child terms with annotated genes: Cell wall organisation > cellulose > cellulose-hemicellulose network assembly > regulatory protein (CTL) (2); Cell wall organisation > cellulose > cellulose-hemicellulose network assembly > regulatory protein (COB) (27); Cell wall organisation > cellulose > cellulose-hemicellulose network assembly > regulatory protein (KOBITO) (4)

Cell wall organisation > cellulose > cellulose-hemicellulose network assembly > regulatory protein (CTL) (2):
- LOC119302092 (chitinase-like protein 1)
- TRIDC7AG032140

Cell wall organisation > cellulose > cellulose-hemicellulose network assembly > regulatory protein (COB) (27):
- LOC119285457 (COBRA-like protein 7)
- LOC119286599 (COBRA-like protein 2)
- LOC119292707 (COBRA-like protein 7)
- LOC119295161 (COBRA-like protein 2)
- LOC119300432 (COBRA-like protein 5)
- LOC119303164 (COBRA-like protein 3)
- LOC119307886 (COBRA-like protein 5)
- LOC119311852 (COBRA-like protein 3)
- LOC119318453 (COBRA-like protein 3)
- LOC119353859 (COBRA-like protein 1)
- LOC119353861 (COBRA-like protein 6)
- LOC119358912 (COBRA-like protein 7)
- LOC119363037 (COBRA-like protein 1)
- LOC119363038 (COBRA-like protein 6)
- LOC119367219 (COBRA-like protein 7)
- TRIDC2AG055990
- TRIDC2BG058850
- TRIDC3AG058330
- TRIDC3BG007350
- TRIDC3BG065340
- TRIDC6AG022210
- TRIDC6AG022220
- TRIDC6BG027870
- TRIDC6BG057980
- TRIDC6BG066060
- TRIDC7AG016410
- TRIDC7BG005570

Cell wall organisation > cellulose > cellulose-hemicellulose network assembly > regulatory protein (KOBITO) (4):
TRIDC1AG000040, TRIDC1BG000370, TRIDC3AG021270, TRIDC3BG025520
